A KEGG organism pathway
Organism: Bifidobacterium pullorum subsp. gallinarum (Prokaryotes > Bacteria > Actinomycetota > Bifidobacterium)
Genes are placed on KEGG's reference pathway by orthology. The organism may not use every step.

[Reaction sequence 1]
Step 1: L-Glutamine => Carbamoyl phosphate. 2 ATP + L-Glutamine + HCO3- + H2O <=> 2 ADP + Orthophosphate + L-Glutamate + Carbamoyl phosphate (R00575, EC 6.3.5.5). Catalysed by carbamoyl-phosphate synthase large subunit: carB (ESN35_07685); carbamoyl-phosphate synthase small subunit: carA (ESN35_07690).
Step 2: Carbamoyl phosphate => N-Carbamoyl-L-aspartate. Carbamoyl phosphate + L-Aspartate <=> Orthophosphate + N-Carbamoyl-L-aspartate (R01397, EC 2.1.3.2). Catalysed by aspartate carbamoyltransferase catalytic subunit: pyrB (ESN35_05150); aspartate carbamoyltransferase regulatory subunit: ESN35_05155.
Step 3: N-Carbamoyl-L-aspartate <=> (S)-Dihydroorotate. (S)-Dihydroorotate + H2O <=> N-Carbamoyl-L-aspartate (R01993, EC 3.5.2.3). Catalysed by dihydroorotase: ESN35_05160.
Step 4: (S)-Dihydroorotate <=> Orotate. (S)-Dihydroorotate + Quinone <=> Orotate + Hydroquinone (R01868, EC 1.3.5.2). Catalysed by dihydroorotate dehydrogenase: ESN35_02235. Alternatively: (S)-Dihydroorotate + NAD+ <=> Orotate + H+ + NADH (R01869, EC 1.3.1.14). Catalysed by dihydroorotate dehydrogenase electron transfer subunit: ESN35_05170; dihydroorotate dehydrogenase (NAD+) catalytic subunit: ESN35_01280, ESN35_05175.
Step 5: Orotate + 5-Phospho-alpha-D-ribose 1-diphosphate <=> Orotidine 5'-phosphate. Orotidine 5'-phosphate + Diphosphate <=> Orotate + 5-Phospho-alpha-D-ribose 1-diphosphate (R01870, EC 2.4.2.10). Catalysed by orotate phosphoribosyltransferase: ESN35_05180.
Step 6: Orotidine 5'-phosphate => UMP. Orotidine 5'-phosphate <=> UMP + CO2 (R00965, EC 4.1.1.23). Catalysed by orotidine-5'-phosphate decarboxylase: pyrF (ESN35_05165), pyrF (ESN35_07680).

[Reaction sequence 2 (genes listed for only part of it)]
Step 1: UDP => dUDP. dUDP + Thioredoxin disulfide + H2O <=> Thioredoxin + UDP (R02018, EC 1.17.4.1). Catalysed by ribonucleoside-diphosphate reductase alpha chain: nrdE (ESN35_00210); ribonucleoside-diphosphate reductase beta chain: nrdF (ESN35_00205).
Step 2: dUDP <=> dUTP. Reaction R02331. No gene is listed for this step.
Step 3: dUTP => dUMP. dUTP + H2O <=> dUMP + Diphosphate (R02100, EC 3.6.1.23). Catalysed by dUTP diphosphatase: ESN35_03950.
Step 4: dUMP => dTMP. dUMP + 5,10-Methylenetetrahydrofolate <=> Dihydrofolate + dTMP (R02101, EC 2.1.1.45). Catalysed by thymidylate synthase: ESN35_08590.
Step 5: dTMP => dTDP. ATP + dTMP <=> ADP + dTDP (R02094, EC 2.7.4.9). Catalysed by dTMP kinase: tmk (ESN35_09820).
Step 6: dTDP <=> dTTP. Reaction R02093. No gene is listed for this step.

[Reaction sequence 3 (genes listed for only part of it)]
Step 1: UMP <=> UDP. ATP + UMP <=> ADP + UDP (R00158, EC 2.7.4.22). Catalysed by uridylate kinase: ESN35_05765.
Step 2: UDP <=> UTP. Reaction R00156. No gene is listed for this step.
Step 3: UTP => CTP. ATP + UTP + Ammonia <=> ADP + Orthophosphate + CTP (R00571, EC 6.3.4.2). Catalysed by CTP synthase: ESN35_04665. Alternatively: ATP + UTP + L-Glutamine + H2O <=> ADP + Orthophosphate + CTP + L-Glutamate (R00573, EC 6.3.4.2). Catalysed by CTP synthase: ESN35_04665.
Step 4: CTP <=> CDP. Reaction R00570. No gene is listed for this step.

[Further reactions]
  Uracil => UMP. UMP + Diphosphate <=> Uracil + 5-Phospho-alpha-D-ribose 1-diphosphate (R00966, EC 2.4.2.9). Catalysed by uracil phosphoribosyltransferase: ESN35_01240.
  dUMP => dUDP. ATP + dUMP <=> ADP + dUDP (R02098, EC 2.7.4.9). Catalysed by dTMP kinase: tmk.
  dTTP => dTMP. dTTP + H2O <=> dTMP + Diphosphate (R11323, EC 3.6.1.-). Catalysed by nucleoside triphosphate pyrophosphatase: ESN35_01810.
  UTP => UMP. UTP + H2O <=> UMP + Diphosphate (R00662, EC 3.6.1.-). Catalysed by nucleoside triphosphate pyrophosphatase: ESN35_01810.
  UTP => dUTP. UTP + Formate <=> dUTP + CO2 + H2O (R11635, EC 1.1.98.6). Catalysed by ribonucleoside-triphosphate reductase (formate): nrdD (ESN35_02490).
  CTP => CMP. CTP + H2O <=> CMP + Diphosphate (R00515, EC 3.6.1.-). Catalysed by nucleoside triphosphate pyrophosphatase: ESN35_01810.
  CDP => dCDP. dCDP + Thioredoxin disulfide + H2O <=> Thioredoxin + CDP (R02024, EC 1.17.4.1). Catalysed by ribonucleoside-diphosphate reductase alpha chain: nrdE; ribonucleoside-diphosphate reductase beta chain: nrdF.
  dCTP => dUTP. dCTP + H2O <=> dUTP + Ammonia (R02325, EC 3.5.4.13). Catalysed by dCTP deaminase: ESN35_00510.
  CTP => dCTP. CTP + Formate <=> dCTP + CO2 + H2O (R11636, EC 1.1.98.6). Catalysed by ribonucleoside-triphosphate reductase (formate): nrdD.

The pathway described above: Pyrimidine metabolism - Bifidobacterium pullorum subsp. gallinarum
KEGG pathway bgx00240
Class: Metabolism > Nucleotide metabolism

[Modules complete in this genome]
  De novo pyrimidine biosynthesis, glutamine (+ PRPP) => UMP (M00051)
